Organism: Beta vulgaris subsp. vulgaris
Source: MapMan bin assignment (MapMan store resource 534)

Metal chelator transporter (3):
bv3_064370_hfho, bv_010950_yxpu, bv_013570_qxdk

Metal chelator transporter (7):
bv6_140900_ptsg, bv6_140910_eohc, bv6_140920_nhqt, bv6_140930_wtre, bv6_149110_dpky, bv8_200700_oahp, bv9_213530_hqgr

Phosphate transporter (5):
bv1_020040_taaj bv5_101160_ythz bv5_101180_jwkx bv7_161990_zhtx bv_015070_caur

MapMan bin: Solute transport > carrier-mediated transport > MFS superfamily > DHA-1 family
Identifier: 24.2.2.2
Parent bin: Solute transport > carrier-mediated transport > MFS superfamily
Child terms with annotated genes: Solute transport > carrier-mediated transport > MFS superfamily > DHA-1 family > metal chelator transporter (ZIF/TOM) (3); Solute transport > carrier-mediated transport > MFS superfamily > DHA-1 family > metal chelator transporter (TCR) (7); Solute transport > carrier-mediated transport > MFS superfamily > DHA-1 family > phosphate transporter (PHT5) (5)
